# Carbohydrate metabolism > fermentation > acetic acid biosynthesis

Organism: Trifolium pratense
Source: MapMan bin assignment (PLAZA 5.0)

Carbohydrate metabolism > fermentation > acetic acid biosynthesis > pyruvate decarboxylase (PDC) (5):
- TPR.G11783
- TPR.G29445
- TPR.G35442
- TPR.G35450
- TPR.G9481

Carbohydrate metabolism > fermentation > acetic acid biosynthesis > alcohol dehydrogenase (ADH) (2):
TPR.G18767, TPR.G818

Carbohydrate metabolism > fermentation > acetic acid biosynthesis > aldehyde dehydrogenase (ALDH2B) (2):
TPR.G32098, TPR.G37461

Identifier: 3.11.1
Parent bin: Carbohydrate metabolism > fermentation
Child terms with annotated genes: Carbohydrate metabolism > fermentation > acetic acid biosynthesis > pyruvate decarboxylase (PDC) (5); Carbohydrate metabolism > fermentation > acetic acid biosynthesis > alcohol dehydrogenase (ADH) (2); Carbohydrate metabolism > fermentation > acetic acid biosynthesis > aldehyde dehydrogenase (ALDH2B) (2)
